Pathway: Cornified envelope formation - Streptomyces tuirus
KEGG pathway stui04382
Organism: Streptomyces tuirus (Prokaryotes > Bacteria > Actinomycetota > Streptomyces)
Projected from a reference pathway through KEGG orthologs, so not all of it need apply to this organism.
Class: Organismal Systems > Development and regeneration

Genes:
- GCM10017668_68240: hypothetical protein [K01481; EC 3.5.3.15]
- hutH (GCM10017668_40170): histidine ammonia-lyase [K01745; EC 4.3.1.3]
- hutH (GCM10017668_44800): histidine ammonia-lyase [K01745; EC 4.3.1.3]
